Siroheme biosynthesis in Ketobacter alkanivorans

Class: Porphyrin-containing compound metabolism. Proteins placed by automatic annotation (unreviewed entries).

Sub-pathway: precorrin-2 from uroporphyrinogen III
Step 1 of 1: uroporphyrinogen-III C-methyltransferase (EC 2.1.1.107); precorrin-2 dehydrogenase (EC 1.3.1.76); sirohydrochlorin ferrochelatase (EC 4.99.1.4). Genes: cobA (Kalk_00025, A0A2K9LEX1)
  uroporphyrinogen III + 2 S-adenosyl-L-methionine = precorrin-2 + 2 S-adenosyl-L-homocysteine + H(+) [RHEA:32459]
  precorrin-2 + NAD(+) = sirohydrochlorin + NADH + 2 H(+) [RHEA:15613]
  siroheme + 2 H(+) = sirohydrochlorin + Fe(2+) [RHEA:24360]
